EMBL GEMs Saccharomonospora glauca K62: Fatty acid synthesis
Organism: Saccharomonospora glauca K62
3 reactions and 2 genes.
The model file names no subsystems; reactions are grouped by the subsystem or pathway that their identifiers have in BiGG, VMH, KEGG or MetaCyc, so a group may be only a fragment of its pathway.

reaction | equation | compartment | EC | gene rule | PMID
B-ketoacyl synthetase (octadecanoate) | Acetyl-CoA + 23 H+ + 8 Malonyl-CoA + 16 NADPH → 8 CO2 + 9 CoA + 7 H2O + 16 NADP+ + Octadecanoate (n-C18:0) | cytosol | 2.3.1.41 | WP_005464036.1 and WP_005464301.1 | -
B-ketoacyl synthetase (n-C18:1) | Acetyl-CoA + 22 H+ + 8 Malonyl-CoA + 15 NADPH → 8 CO2 + 9 CoA + 7 H2O + 15 NADP+ + Octadecenoate (n-C18:1) | cytosol | - | WP_005464036.1 and WP_005464301.1 | -
B-ketoacyl synthetase (n-C16:1) | Acetyl-CoA + 19 H+ + 7 Malonyl-CoA + 13 NADPH → 7 CO2 + 8 CoA + 6 H2O + Hexadecenoate (n-C16:1) + 13 NADP+ | cytosol | - | WP_005464036.1 and WP_005464301.1 | -

Genes: WP_005464036.1, WP_005464301.1